Organism: Pisum sativum
Source: MapMan bin assignment (PLAZA 5.0)

Genes assigned to this bin (2):
- Psat1g047360
- Psat7g016920

MapMan bin: Lipid metabolism > sphingolipid biosynthesis > ceramide glucosyltransferase (GCS)
Identifier: 5.4.12
Parent bin: Lipid metabolism > sphingolipid biosynthesis
